Entner-Doudoroff pathway in Chromohalobacter marismortui

Class: Carbohydrate metabolism. Proteins placed by automatic annotation (unreviewed entries).

Member: phosphogluconate dehydratase (EC 4.2.1.12). Genes: edd (C8E00_102169, A0A4R7NTC1)
  6-phospho-D-gluconate = 2-dehydro-3-deoxy-6-phospho-D-gluconate + H2O [RHEA:17277]
